Siroheme biosynthesis in Vibrio algicola

Class: Porphyrin-containing compound metabolism. Proteins placed by automatic annotation (unreviewed entries).

Sub-pathway: sirohydrochlorin from precorrin-2
Step 1 of 1: precorrin-2 dehydrogenase (EC 1.3.1.76). Genes: GFB47_05540 (A0A5Q0TDF5)
  precorrin-2 + NAD(+) = sirohydrochlorin + NADH + 2 H(+) [RHEA:15613]

Not placed at a step:
Other members. Genes: cobA (GFB47_12525, A0A5Q0TGJ8), cobA (GFB47_10360, A0A5Q0TIL0), cobA (GFB47_12640, A0A5Q0TKE0)
